One subsystem of KBase model GCF_000829415.1, a genome-scale metabolic model of Pseudomonas sp. StFLB209: 12 reactions and 11 genes.
The model file names no subsystems; reactions are grouped by the subsystem or pathway that their identifiers have in BiGG, VMH, KEGG or MetaCyc, so a group may be only a fragment of its pathway.

reaction | equation | compartment | EC | gene rule | PMID
pyridoxine 5'-phosphate synthase | 1-deoxy-D-xylulose5-phosphate + 3-Amino-2-oxopropyl phosphate -> 2 H2O + Phosphate + H+ + Pyridoxine phosphate | cytosol | 2.6.99.2 | PSCI_RS15360 | -
ATP:pyridoxine 5'-phosphotransferase | ATP + Pyridoxol <-> ADP + H+ + Pyridoxine phosphate | cytosol | 2.7.1.-, 2.7.1.35 | PSCI_RS25505 | -
Pyridoxine 5-phosphate:oxygen oxidoreductase (deaminating) | O2 + Pyridoxine phosphate -> Pyridoxal phosphate + H2O2 | cytosol | 1.4.3.5 | PSCI_RS15510 | -
ATP:pyridoxal 5'-phosphotransferase | ATP + Pyridoxal <-> ADP + Pyridoxal phosphate + H+ | cytosol | 2.7.1.35 | PSCI_RS25505 | -
D-erythrose 4-phosphate:NAD+ oxidoreductase | H2O + NAD + D-Erythrose4-phosphate -> NADH + 2 H+ + 4-Phosphoerythronate | cytosol | 1.2.1.72 | PSCI_RS03465 or PSCI_RS10765 | -
4-phospho-D-erythronate:NAD+ 2-oxidoreductase | NAD + 4-Phosphoerythronate <-> NADH + H+ + 2-Oxo-3-hydroxy-4-phosphobutanoate | cytosol | 1.1.1.290 | PSCI_RS18510 | -
O-Phospho-4-hydroxy-L-threonine:2-oxoglutarate aminotransferase | 2-Oxoglutarate + 4-(Phosphonooxy)-threonine <-> L-Glutamate + 2-Oxo-3-hydroxy-4-phosphobutanoate | cytosol | 2.6.1.52 | PSCI_RS01765 | -
NAD-dependent threonine 4-phosphate dehydrogenase | NAD + 4-(Phosphonooxy)-threonine <-> NADH + H+ + 2-Amino-3-oxo-4-phosphonooxybutyrate | cytosol | 1.1.1.262 | PSCI_RS16795 and PSCI_RS22860 and PSCI_RS06305 | -
O-Phospho-4-hydroxy-L-threonine phospho-lyase (adding water) | H2O + 4-(Phosphonooxy)-threonine -> Phosphate + 4-Hydroxy-L-threonine | cytosol | 4.2.3.1 | PSCI_RS00465 | -
ATP:pyridoxal 5'-phosphotransferase | ATP + PM <-> ADP + H+ + Pyridoxamine phosphate | cytosol | 2.7.1.35 | PSCI_RS25505 | -
Pyridoxamine-5'-phosphate:oxygen oxidoreductase (deaminating) | H2O + O2 + Pyridoxamine phosphate -> NH3 + Pyridoxal phosphate + H2O2 | cytosol | 1.4.3.5 | PSCI_RS15510 | -
Pyridoxal 5-phosphate synthase | L-Glutamine + Glyceraldehyde3-phosphate + D-Ribulose5-phosphate -> 3 H2O + Phosphate + Pyridoxal phosphate + L-Glutamate + H+ | cytosol | - | - | -

Genes: PSCI_RS15360, PSCI_RS03465, PSCI_RS10765, PSCI_RS15510, PSCI_RS16795, PSCI_RS22860, PSCI_RS06305, PSCI_RS18510, PSCI_RS25505, PSCI_RS00465, PSCI_RS01765

Subsystem: Vitamin B6 metabolism